# Degradation of flavonoids - Ectobacillus sp. JY-23
KEGG pathway ecto00946
Organism: Ectobacillus sp. JY-23 (Prokaryotes > Bacteria > Bacilli > Ectobacillus)
Projected from a reference pathway through KEGG orthologs, so not all of it need apply to this organism.
Class: Metabolism > Biosynthesis of other secondary metabolites

Reactions
Daidzin => Daidzein. Daidzin + H2O <=> Daidzein + beta-D-Glucose (R13051, EC 3.2.1.21). Catalysed by beta-glucosidase: MUG87_13900.
Genistin => Genistein. Genistin + H2O <=> Genistein + beta-D-Glucose (R13052, EC 3.2.1.21). Catalysed by beta-glucosidase: MUG87_13900.
Isoquercitrin => Quercetin. Isoquercitrin + H2O <=> Quercetin + beta-D-Glucose (R13065, EC 3.2.1.21). Catalysed by beta-glucosidase: MUG87_13900.
Naringenin 7-O-beta-D-glucoside => Naringenin. Naringenin 7-O-beta-D-glucoside + H2O <=> Naringenin + beta-D-Glucose (R13081, EC 3.2.1.21). Catalysed by beta-glucosidase: MUG87_13900.
